Tetrahydrofolate interconversion in Candidatus Nitrosocosmicus oleophilus

Class: One-carbon metabolism. Proteins placed by automatic annotation (unreviewed entries).

Member: methenyltetrahydrofolate cyclohydrolase (EC 3.5.4.9); methylenetetrahydrofolate dehydrogenase (NADP(+)) (EC 1.5.1.5). Genes: folD (NMY3_02934, A0A654M384)
  (6R)-5,10-methenyltetrahydrofolate + H2O = (6R)-10-formyltetrahydrofolate + H(+) [RHEA:23700]
  (6R)-5,10-methylene-5,6,7,8-tetrahydrofolate + NADP(+) = (6R)-5,10-methenyltetrahydrofolate + NADPH [RHEA:22812]
